Organism: Phenylobacterium parvum. Proteins placed by automatic annotation (unreviewed entries).

Sub-pathway: L-tryptophan from chorismate
Step 1 of 5: anthranilate synthase (EC 4.1.3.27). Genes: trpE (HYN04_06875, A0A2Z3HLZ7)
  chorismate + L-glutamine = anthranilate + pyruvate + L-glutamate + H(+) [RHEA:21732]
Step 2 of 5: anthranilate phosphoribosyltransferase (EC 2.4.2.18). Genes: trpD (HYN04_06895, A0A2Z3HP53)
  N-(5-phospho-beta-D-ribosyl)anthranilate + diphosphate = 5-phospho-alpha-D-ribose 1-diphosphate + anthranilate [RHEA:11768]
Step 3 of 5: phosphoribosylanthranilate isomerase (EC 5.3.1.24). Genes: trpF (HYN04_00595, A0A2Z3HQM6)
  N-(5-phospho-beta-D-ribosyl)anthranilate = 1-(2-carboxyphenylamino)-1-deoxy-D-ribulose 5-phosphate [RHEA:21540]
Step 4 of 5: indole-3-glycerol-phosphate synthase (EC 4.1.1.48). Genes: trpC (HYN04_06900, A0A2Z3I190)
  1-(2-carboxyphenylamino)-1-deoxy-D-ribulose 5-phosphate + H(+) = (1S,2R)-1-C-(indol-3-yl)glycerol 3-phosphate + CO2 + H2O [RHEA:23476]
Step 5 of 5: tryptophan synthase (EC 4.2.1.20). Genes: trpA (HYN04_00605, A0A2Z3HL32), trpB (HYN04_00600, A0A2Z3HQN0)
  (1S,2R)-1-C-(indol-3-yl)glycerol 3-phosphate + L-serine = D-glyceraldehyde 3-phosphate + L-tryptophan + H2O [RHEA:10532]

Pathway: L-tryptophan biosynthesis (amino-acid biosynthesis) in Phenylobacterium parvum.
